D-alanine biosynthesis in Hydrotalea sandarakina

Class: Amino-acid biosynthesis. Proteins placed by automatic annotation (unreviewed entries).

Sub-pathway: D-alanine from L-alanine
Step 1 of 1: alanine racemase (EC 5.1.1.1). Genes: LX80_00774 (A0A2W7RV55)
  L-alanine = D-alanine [RHEA:20249]
